EMBL GEMs Mycobacterium colombiense CECT 3035: Amino acids and related molecules
Organism: Mycobacterium colombiense CECT 3035
3 reactions and 2 genes.
The model file names no subsystems; reactions are grouped by the subsystem or pathway that their identifiers have in BiGG, VMH, KEGG or MetaCyc, so a group may be only a fragment of its pathway.

- Carbamoyl phosphate + L Ornithine <-> L-Citrulline + H+ + Phosphate in the cytosol. Ornithine carbamoyltransferase (EC 2.1.3.3), no gene assigned.
- 2-Oxoglutarate + L Ornithine -> L-Glutamate + L-Glutamate 5-semialdehyde in the cytosol. Ornithine transaminase (EC 2.6.1.13), encoded by rocD.
- L-Cysteine + H2O -> H+ + Hydrogen sulfide + Ammonium + Pyruvate in the cytosol. Tryptophanase  L cysteine (EC 4.4.1.1, 4.4.1.28, 4.4.1.8), encoded by MCOL_RS21785.